Nsrp1
Organism: Mus musculus (translated from human by orthology)
Evidence: text mining, prediction, high-throughput screens or automatic expansion of pathway diagrams; not curated as such by hand
Identifier: Q5NCR9
Protein name: Nuclear speckle splicing regulatory protein 1

Text-mined or predicted regulation:
Transcription factors without a cited paper, each regulates transcription of Nsrp1: Ctcf, Ets1, Runx1, Stat1 [PAZAR, DoRothEA confidence D]